AGORA2 Acinetobacter sp WC 141: Cholesterol metabolism
Organism: Acinetobacter sp WC 141
3 reactions and 2 genes.

1. Dimethylallyltranstransferase (DMATT), EC 2.5.1.1
   Dimethylallyl diphosphate + Isopentenyl diphosphate → Geranyl diphosphate + Diphosphate  (cytosol)
   Genes: unknown genes and ACINWC141_RS06500 and unknown gene
   Rhea 22411; KEGG R01658; MetaNetX MNXR97512

2. Geranyltranstransferase (GRTT), EC 2.5.1.10
   Geranyl diphosphate + Isopentenyl diphosphate → Farnesyl diphosphate + Diphosphate  (cytosol)
   Genes: unknown genes and ACINWC141_RS06500
   Rhea 19364; KEGG R02003; MetaNetX MNXR99634

3. Farnesyltranstransferase (Trans, Trans, Cis-Geranylgeranyl Diphosphate-Generating) (FT), EC 2.5.1.-
   Farnesyl diphosphate + Isopentenyl diphosphate → Diphosphate + trans,trans,cis-Geranylgeranyl diphosphate  (cytosol)
   Genes: ACINWC141_RS08655
   MetaNetX MNXR99666